Organism: Pieris macdunnoughi. Proteins placed by automatic annotation (unreviewed entries).

Sub-pathway: D-glyceraldehyde 3-phosphate and acetaldehyde from 2-deoxy-alpha-D-ribose 1-phosphate
Step 2 of 2: deoxyribose-phosphate aldolase (EC 4.1.2.4). Genes: PMACD_LOCUS2151 (A0A821N389)
  2-deoxy-D-ribose 5-phosphate = D-glyceraldehyde 3-phosphate + acetaldehyde [RHEA:12821]

Pathway: 2-deoxy-D-ribose 1-phosphate degradation (carbohydrate degradation) in Pieris macdunnoughi.
